Dimethylallyl diphosphate biosynthesis in Clostridium liquoris

Class: Isoprenoid biosynthesis. Proteins placed by automatic annotation (unreviewed entries).

Sub-pathway: dimethylallyl diphosphate from (2E)-4-hydroxy-3-methylbutenyl diphosphate
Step 1 of 1: 4-hydroxy-3-methylbut-2-enyl diphosphate reductase (EC 1.17.7.4). Genes: rps1_1 (CLLI_12250, A0A2T0B4S8)
  dimethylallyl diphosphate + 2 oxidized [2Fe-2S]-[ferredoxin] + H2O = (2E)-4-hydroxy-3-methylbut-2-enyl diphosphate + 2 reduced [2Fe-2S]-[ferredoxin] + 2 H(+) [RHEA:24825]
  isopentenyl diphosphate + 2 oxidized [2Fe-2S]-[ferredoxin] + H2O = (2E)-4-hydroxy-3-methylbut-2-enyl diphosphate + 2 reduced [2Fe-2S]-[ferredoxin] + 2 H(+) [RHEA:24488]
